Organism: Oryza sativa Kitaake
Source: MapMan bin assignment (PLAZA 5.0)

Genes assigned to this bin (1):
- OsKitaake04g188900

MapMan bin: Protein modification > glycosylation > N-linked glycosylation > dolichol-phosphate-linked oligosaccharide precursor assembly > alpha-1,2 glucosyltransferase (ALG10)
Identifier: 18.1.1.4.11
Parent bin: Protein modification > glycosylation > N-linked glycosylation > dolichol-phosphate-linked oligosaccharide precursor assembly
